Pathway: Endocrine resistance - Nannospalax galili (Upper Galilee mountains blind mole rat)
KEGG pathway ngi01522
Organism: Nannospalax galili (Upper Galilee mountains blind mole rat) (Eukaryotes > Animals > Mammals > Rodents)
Derived from the reference map by orthology, which does not show that the pathway is active here.
Class: Human Diseases > Drug resistance: antineoplastic

[Interactions and regulation (reference wiring, genes placed by orthology)]
  Key: -> activation, -| inhibition, => induced expression, =| repressed expression, --- binding, -+- dissociation, ..> indirect effect, -/- lost interaction, ... state change.
  Endoxifen -| Esr1/Esr2
  Fulvestrant (JAN/USP/INN) -| Esr1/Esr2
  Estradiol-17beta -/- Esr1/Esr2
  Esr1/Esr2 --- Ncoa3/Med1/Carm1
  Estradiol-17beta -> Gper1
  Gper1 -> Gnas/103741466 [GNAS]
  Gnas/103741466 [GNAS] -> Src; Adcy1 group (Adcy1, Adcy2, Adcy3, Adcy4, Adcy5, Adcy6, Adcy7, Adcy8, Adcy9)
  Src -> Mmp2/Mmp9
  Mmp2/Mmp9 -> Hbegf
  Hbegf -> Hbegf
  Hbegf -> Egfr
  Egfr -> Shc1 group (Shc1, Shc2, Shc3, Shc4); Pik3cd group (Pik3cd, Pik3ca, Pik3cb, Pik3r2, Pik3r3, Pik3r1)
  Shc1 group -> Grb2
  Grb2 -> Sos2/Sos1
  Sos2/Sos1 -> Hras/Kras/Nras
  Hras/Kras/Nras -> Araf/Braf/Raf1
  Araf/Braf/Raf1 -> Map2k1/Map2k2 (phosphorylation)
  Map2k1/Map2k2 -> Mapk3/Mapk1 (phosphorylation)
  Mapk3/Mapk1 -> Jun; Fos (phosphorylation)
  Pik3cd group -> Akt3/Akt2/Akt1 (indirect effect)
  Akt3/Akt2/Akt1 -> Mtor (indirect effect)
  Mtor -> Rps6kb2/Rps6kb1
  Rps6kb2/Rps6kb1 -> Ncoa3/Med1/Carm1; Esr1/Esr2; Fos/Jun/Sp1 (phosphorylation)
  Ncoa3/Med1/Carm1 --- Fos/Jun/Sp1
  Adcy1 group -> 3',5'-Cyclic AMP
  3',5'-Cyclic AMP -> Prkacb/Prkaca
  Prkacb/Prkaca -| Araf/Braf/Raf1 (phosphorylation)
  Prkacb/Prkaca -> Esr1/Esr2; Ncoa3/Med1/Carm1; Fos/Jun/Sp1; Rps6kb2/Rps6kb1 (phosphorylation)
  Esr1/Esr2 --- Ncor1
  Igf1 -> Igf1r
  Igf1r -> Shc1 group; Pik3cd group
  Gper1 --- Ptk2; Src
  Ptk2 --- Src
  Ptk2 -> Pik3cd group
  Tamoxifen (INN) -> Gper1
  Erbb2 -> Shc1 group; Pik3cd group
  Ncoa3/Med1/Carm1 --- Src
  Src -> Esr1/Esr2; Ncoa3/Med1/Carm1; Fos/Jun/Sp1 (phosphorylation)
  Mapk12 group (Mapk12, Mapk11, Mapk13, Mapk14) -> Esr1/Esr2; Ncoa3/Med1/Carm1; Fos/Jun/Sp1 (phosphorylation)
  Jag1/Jag2 -> Notch1 group (Notch1, Notch2, Notch3, Notch4)
  Bcl2 -| Bax; Bad; Bik
  Mapk8/Mapk10/Mapk9 -> Esr1/Esr2; Ncoa3/Med1/Carm1; Fos/Jun/Sp1 (phosphorylation)
  Mdm2 -| Tp53
  Tp53 -> 103730663 [CDKN2A]; Cdkn2c; Cdkn1a; Cdkn1b
  Cdkn1a -| Cdk4
  Cdk4 -| Rb1
  Rb1 -| E2f1/E2f2/E2f3
  103730663 [CDKN2A] -| Cdk4
  Cdkn1b -| Cdk4
  Cdkn2c -| Cdk4
  Ccnd1 -> Cdk4
  Dll1/Dll4/Dll3 -> Notch1 group

[Genes]
  Pik3cd (103733121): phosphatidylinositol-4,5-bisphosphate 3-kinase catalytic subunit delta [K00922; EC 2.7.1.153]
  Pik3ca (103738596): phosphatidylinositol-4,5-bisphosphate 3-kinase catalytic subunit alpha [K00922; EC 2.7.1.153]
  Pik3cb (103742946): phosphatidylinositol-4,5-bisphosphate 3-kinase catalytic subunit beta [K00922; EC 2.7.1.153]
  Mmp2 (103731682): matrix metallopeptidase 2 [K01398; EC 3.4.24.24]
  Mmp9 (103751232): matrix metallopeptidase 9 [K01403; EC 3.4.24.35]
  Cdk4 (103742900): cyclin dependent kinase 4 [K02089; EC 2.7.11.22]
  Bad (103738795): BCL2 associated agonist of cell death [K02158]
  Bax (103743639): BCL2 associated X, apoptosis regulator [K02159]
  Bcl2 (103740099): BCL2, apoptosis regulator [K02161]
  Notch1 (103741215): notch 1 [K02599]
  Pik3r2 (103726879): phosphoinositide-3-kinase regulatory subunit 2 [K02649]
  Pik3r3 (103730305): phosphoinositide-3-kinase regulatory subunit 3 [K02649]
  Pik3r1 (103738715): phosphoinositide-3-kinase regulatory subunit 1 [K02649]
  Hras (103751075): HRas proto-oncogene, GTPase [K02833]
  Sos2 (103731514): SOS Ras/Rho guanine nucleotide exchange factor 2 [K03099]
  Sos1 (103743944): SOS Ras/Rac guanine nucleotide exchange factor 1 [K03099]
  Gper1 (103748691): G protein-coupled estrogen receptor 1 [K04246]
  Prkacb (103728095): protein kinase cAMP-activated catalytic subunit beta [K04345; EC 2.7.11.11]
  Prkaca (103751850): protein kinase cAMP-activated catalytic subunit alpha [K04345; EC 2.7.11.11]
  Egfr (103748852): epidermal growth factor receptor [K04361; EC 2.7.10.1]
  Grb2 (103732729): growth factor receptor bound protein 2 [K04364]
  Braf (103726107): B-Raf proto-oncogene, serine/threonine kinase [K04365; EC 2.7.11.1]
  Raf1 (103751450): Raf-1 proto-oncogene, serine/threonine kinase [K04366; EC 2.7.11.1]
  Map2k1 (103736801): mitogen-activated protein kinase kinase 1 [K04368; EC 2.7.12.2]
  Map2k2 (103737276): mitogen-activated protein kinase kinase 2 [K04369; EC 2.7.12.2]
  Mapk3 (103726390): mitogen-activated protein kinase 3 [K04371; EC 2.7.11.24]
  Mapk1 (103741442): mitogen-activated protein kinase 1 [K04371; EC 2.7.11.24]
  Fos (103747342): Fos proto-oncogene, AP-1 transcription factor subunit [K04379]
  Mapk8 (103735023): mitogen-activated protein kinase 8 [K04440; EC 2.7.11.24]
  Mapk10 (103748972): mitogen-activated protein kinase 10 [K04440; EC 2.7.11.24]
  Mapk9 (103749366): mitogen-activated protein kinase 9 [K04440; EC 2.7.11.24]
  Mapk12 (103735473): mitogen-activated protein kinase 12 [K04441; EC 2.7.11.24]
  Mapk11 (103735474): mitogen-activated protein kinase 11 [K04441; EC 2.7.11.24]
  Mapk13 (103739659): mitogen-activated protein kinase 13 [K04441; EC 2.7.11.24]
  Mapk14 (103739660): mitogen-activated protein kinase 14 [K04441; EC 2.7.11.24]
  Jun (103737138): Jun proto-oncogene, AP-1 transcription factor subunit [K04448]
  Tp53 (103752115): tumor protein p53 [K04451]
  Akt3 (103746884): AKT serine/threonine kinase 3 [K04456; EC 2.7.11.1]
  Akt2 (103750757): AKT serine/threonine kinase 2 [K04456; EC 2.7.11.1]
  Akt1 (103752536): AKT serine/threonine kinase 1 [K04456; EC 2.7.11.1]
  Ccnd1 (103751498): cyclin D1 [K04503]
  103741466: neuroendocrine secretory protein 55 [K04632]
  Gnas (103741475): GNAS complex locus [K04632]
  Ncor1 (103726371): nuclear receptor corepressor 1 [K04650]
  Sp1 (103738561): Sp1 transcription factor [K04684]
  Rps6kb2 (103725586): ribosomal protein S6 kinase B2 [K04688; EC 2.7.11.1]
  Rps6kb1 (103741760): ribosomal protein S6 kinase B1 [K04688; EC 2.7.11.1]
  Erbb2 (103743825): erb-b2 receptor tyrosine kinase 2 [K05083; EC 2.7.10.1]
  Igf1r (103749467): insulin like growth factor 1 receptor [K05087; EC 2.7.10.1]
  Igf1 (103733723): insulin like growth factor 1 [K05459]
  Abcb11 (103737989): ATP binding cassette subfamily B member 11 [K05664]
  Src (103752029): SRC proto-oncogene, non-receptor tyrosine kinase [K05704; EC 2.7.10.2]
  Ptk2 (103748419): protein tyrosine kinase 2 [K05725; EC 2.7.10.2]
  Carm1 (103734565): coactivator associated arginine methyltransferase 1 [K05931; EC 2.1.1.319]
  Dll1 (103742345): delta like canonical Notch ligand 1 [K06051]
  Dll4 (103744923): delta like canonical Notch ligand 4 [K06051]
  Dll3 (103750746): delta like canonical Notch ligand 3 [K06051]
  Jag1 (103729189): jagged 1 [K06052]
  Shc1 (103751254): SHC adaptor protein 1 [K06279]
  Rb1 (103726779): RB transcriptional corepressor 1 [K06618]
  E2f3 (103745641): E2F transcription factor 3 [K06620]
  103730663: cyclin-dependent kinase inhibitor 2A [K06621]
  Cdkn2c (103733571): cyclin dependent kinase inhibitor 2C [K06622]
  Cdkn1b (103737662): cyclin dependent kinase inhibitor 1B [K06624]
  Cdkn1a (103739652): cyclin dependent kinase inhibitor 1A [K06625]
  Mdm2 (103745079): MDM2 proto-oncogene [K06643; EC 2.3.2.27]
  Mtor (103732897): mechanistic target of rapamycin [K07203; EC 2.7.11.1]
  Kras (103736717): KRAS proto-oncogene, GTPase [K07827]
  Nras (103734938): neuroblastoma RAS viral oncogene homolog [K07828]
  Adcy1 (103741433): adenylate cyclase 1 [K08041; EC 4.6.1.1]
  Adcy2 (103735350): adenylate cyclase 2 [K08042; EC 4.6.1.1]
  Adcy3 (103746460): adenylate cyclase 3 [K08043; EC 4.6.1.1]
  Adcy4 (103739411): adenylate cyclase 4 [K08044; EC 4.6.1.1]
  Adcy5 (103741989): adenylate cyclase 5 [K08045; EC 4.6.1.1]
  Adcy6 (103750558): adenylate cyclase 6 [K08046; EC 4.6.1.1]
  Adcy7 (103730120): adenylate cyclase 7 [K08047; EC 4.6.1.1]
  Adcy8 (103743923): adenylate cyclase 8 [K08048; EC 4.6.1.1]
  Adcy9 (103744458): adenylate cyclase 9 [K08049; EC 4.6.1.1]
  Hbegf (103743072): heparin binding EGF like growth factor [K08523]
  Esr1 (103745757): estrogen receptor 1 [K08550]
  Esr2 (103747954): estrogen receptor 2 [K08551]
  Araf (103741627): A-Raf proto-oncogene, serine/threonine kinase [K08845; EC 2.7.11.1]
  E2f2 (103746411): E2F transcription factor 2 [K09389]
  Ncoa3 (103729385): nuclear receptor coactivator 3 [K11256; EC 2.3.1.48]
  Med1 (103743814): mediator complex subunit 1 [K15144]
  Shc2 (103737407): SHC adaptor protein 2 [K17447]
  Shc3 (103726215): SHC adaptor protein 3 [K17448]
  Shc4 (103733036): SHC adaptor protein 4 [K17449]
  E2f1 (103751571): E2F transcription factor 1 [K17454]
  Bik (103743439): Bcl-2-interacting killer [K18452]
  Notch2 (103732001): notch 2 [K20994]
  Notch3 (103731622): notch 3 [K20995]
  Notch4 (103724403): notch 4 [K20996]
  Jag2 (103752541): jagged 2 [K21635]
